(R)-pantothenate biosynthesis in Lapillicoccus jejuensis

Class: Cofactor biosynthesis. Proteins placed by automatic annotation (unreviewed entries).

Sub-pathway: (R)-pantoate from 3-methyl-2-oxobutanoate
Step 1 of 2: 3-methyl-2-oxobutanoate hydroxymethyltransferase (EC 2.1.2.11). Genes: panB (FB458_3868, A0A542E5W6)
  (6R)-5,10-methylene-5,6,7,8-tetrahydrofolate + 3-methyl-2-oxobutanoate + H2O = 2-dehydropantoate + (6S)-5,6,7,8-tetrahydrofolate [RHEA:11824]

Sub-pathway: (R)-pantothenate from (R)-pantoate and beta-alanine
Step 1 of 1: pantoate--beta-alanine ligase (AMP-forming) (EC 6.3.2.1). Genes: panC (FB458_0826, A0A542DXE7)
  (R)-pantoate + beta-alanine + ATP = (R)-pantothenate + AMP + diphosphate + H(+) [RHEA:10912]
